Pathway: Glycine, serine and threonine metabolism - Dolichospermum flos-aquae
KEGG pathway dfs00260
Organism: Dolichospermum flos-aquae (Prokaryotes > Bacteria > Cyanobacteriota > Dolichospermum)
The steps and any description are KEGG's general ones. This genome's genes are matched to them by orthology.
Class: Metabolism > Amino acid metabolism

Serine is derived from 3-phospho-D-glycerate, an intermediate of glycolysis, and glycine is derived from serine. Threonine is an essential amino acid, which animals cannot synthesize. In bacteria and plants, threonine is derived from aspartate.

## Threonine biosynthesis, aspartate => homoserine => threonine (module M00018, complete in this genome)
1. L-Aspartate => 4-Phospho-L-aspartate. ATP + L-Aspartate <=> ADP + 4-Phospho-L-aspartate (R00480, EC 2.7.2.4). Catalysed by aspartate kinase: HGD76_06995.
2. 4-Phospho-L-aspartate => L-Aspartate 4-semialdehyde. L-Aspartate 4-semialdehyde + Orthophosphate + NADP+ <=> 4-Phospho-L-aspartate + NADPH + H+ (R02291, EC 1.2.1.11). Catalysed by aspartate-semialdehyde dehydrogenase: HGD76_22445.
3. L-Aspartate 4-semialdehyde <=> L-Homoserine. L-Homoserine + NAD+ <=> L-Aspartate 4-semialdehyde + NADH + H+ (R01773, EC 1.1.1.3). Catalysed by homoserine dehydrogenase: HGD76_16365. Alternatively: L-Homoserine + NADP+ <=> L-Aspartate 4-semialdehyde + NADPH + H+ (R01775, EC 1.1.1.3). Catalysed by homoserine dehydrogenase: HGD76_16365.
4. L-Homoserine => O-Phospho-L-homoserine. ATP + L-Homoserine <=> ADP + O-Phospho-L-homoserine (R01771, EC 2.7.1.39). Catalysed by homoserine kinase: HGD76_03435.
5. O-Phospho-L-homoserine => L-Threonine. O-Phospho-L-homoserine + H2O <=> L-Threonine + Orthophosphate (R01466, EC 4.2.3.1). Catalysed by threonine synthase: HGD76_14085, HGD76_16605.

## Glycine cleavage system (module M00621, complete in this genome)
1. Glycine + Lipoylprotein <=> [Protein]-S8-aminomethyldihydrolipoyllysine + CO2 (R03425, EC 1.4.4.2). Catalysed by glycine cleavage system P protein (glycine dehydrogenase): gcvP (HGD76_16095).
2. [Protein]-S8-aminomethyldihydrolipoyllysine + Tetrahydrofolate <=> Dihydrolipoylprotein + 5,10-Methylenetetrahydrofolate + Ammonia (R04125, EC 2.1.2.10). Catalysed by glycine cleavage system T protein (aminomethyltransferase): gcvT (HGD76_13665).
3. Dihydrolipoylprotein => Lipoylprotein. Dihydrolipoylprotein + NAD+ <=> Lipoylprotein + NADH + H+ (R03815, EC 1.8.1.4). Catalysed by dihydrolipoyl dehydrogenase: lpdA (HGD76_08140).
4. From the substrate of step 2: Glycine + Tetrahydrofolate => Ammonia + 5,10-Methylenetetrahydrofolate. Glycine + Tetrahydrofolate + NAD+ <=> 5,10-Methylenetetrahydrofolate + Ammonia + CO2 + NADH + H+ (R01221, EC 1.4.1.27). Catalysed by glycine cleavage system P protein (glycine dehydrogenase): gcvP; dihydrolipoyl dehydrogenase: lpdA; glycine cleavage system T protein (aminomethyltransferase): gcvT; glycine cleavage system H protein: gcvH (HGD76_13660).

## Further reactions
* Glycine <=> L-Serine. 5,10-Methylenetetrahydrofolate + Glycine + H2O <=> Tetrahydrofolate + L-Serine (R00945, EC 2.1.2.1). Catalysed by glycine hydroxymethyltransferase: HGD76_11100.
* L-Serine => Pyruvate. L-Serine <=> Pyruvate + Ammonia (R00220, EC 4.3.1.19). Catalysed by threonine dehydratase: ilvA (HGD76_20300).
* 3-Phospho-D-glycerate <=> 3-Phosphonooxypyruvate. 3-Phospho-D-glycerate + NAD+ <=> 3-Phosphonooxypyruvate + NADH + H+ (R01513, EC 1.1.1.95). Catalysed by D-3-phosphoglycerate dehydrogenase / 2-oxoglutarate reductase: HGD76_14115.
* Aminoacetone => Methylglyoxal. Aminoacetone + H2O + Oxygen <=> Methylglyoxal + Ammonia + Hydrogen peroxide (R02529, EC 1.4.3.21). Catalysed by primary-amine oxidase: HGD76_23610.
* Glycine <=> Glyoxylate. Glycine + 2-Oxoglutarate <=> Glyoxylate + L-Glutamate (R00372, EC 2.6.1.44). Catalysed by alanine-glyoxylate transaminase / serine-glyoxylate transaminase / serine-pyruvate transaminase: HGD76_19005.
* L-Allothreonine => L-2-Amino-3-oxobutanoic acid. L-Allothreonine + NADP+ <=> L-2-Amino-3-oxobutanoic acid + NADPH + H+ (R10851, EC 1.1.1.381). Catalysed by 3-hydroxy acid dehydrogenase / malonic semialdehyde reductase: HGD76_18430.
* L-Threonine => 2-Oxobutanoate. L-Threonine <=> 2-Oxobutanoate + Ammonia (R00996, EC 4.3.1.19). Catalysed by threonine dehydratase: ilvA.
* L-Serine <=> Hydroxypyruvate. L-Serine + Pyruvate <=> Hydroxypyruvate + L-Alanine (R00585, EC 2.6.1.51). Catalysed by alanine-glyoxylate transaminase / serine-glyoxylate transaminase / serine-pyruvate transaminase: HGD76_19005.
* L-Serine <=> Glycine. L-Serine + Glyoxylate <=> Hydroxypyruvate + Glycine (R00588, EC 2.6.1.45). Catalysed by alanine-glyoxylate transaminase / serine-glyoxylate transaminase / serine-pyruvate transaminase: HGD76_19005.
* L-Serine => L-Tryptophan. L-Serine + Indoleglycerol phosphate <=> L-Tryptophan + D-Glyceraldehyde 3-phosphate + H2O (R02722, EC 4.2.1.20). Catalysed by tryptophan synthase alpha chain: trpA (HGD76_11510); tryptophan synthase beta chain: trpB (HGD76_22190).
* D-Glycerate => 3-Phospho-D-glycerate. ATP + D-Glycerate <=> ADP + 3-Phospho-D-glycerate (R01514, EC 2.7.1.31). Catalysed by D-glycerate 3-kinase: HGD76_17700.
* 2-Phospho-D-glycerate <=> 3-Phospho-D-glycerate (R01518, EC 5.4.2.12). Catalysed by 2,3-bisphosphoglycerate-independent phosphoglycerate mutase: HGD76_06850.

## Modules complete in this genome
* Threonine biosynthesis, aspartate => homoserine => threonine (M00018)
* Glycine cleavage system (M00621)
